3-deoxy-D-manno-octulosonate biosynthesis in Pedobacter duraquae

Class: Carbohydrate biosynthesis. Proteins placed by automatic annotation (unreviewed entries).

Sub-pathway: 3-deoxy-D-manno-octulosonate from D-ribulose 5-phosphate
Step 2 of 3: 3-deoxy-8-phosphooctulonate synthase (EC 2.5.1.55). Genes: CLV32_0302 (A0A4R6IPX9)
  D-arabinose 5-phosphate + phosphoenolpyruvate + H2O = 3-deoxy-alpha-D-manno-2-octulosonate-8-phosphate + phosphate [RHEA:14053]
